GMP biosynthesis in Streptomyces gardneri

Class: Purine metabolism. Proteins placed by automatic annotation (unreviewed entries).

Sub-pathway: GMP from XMP (L-Gln route)
Step 1 of 1: GMP synthase (glutamine-hydrolyzing) (EC 6.3.5.2). Genes: guaA (SGA01_20450, A0A4Y3RKR7)
  XMP + L-glutamine + ATP + H2O = GMP + L-glutamate + AMP + diphosphate + 2 H(+) [RHEA:11680]
